Valine, leucine and isoleucine degradation - Streptomyces armeniacus
KEGG pathway sarm00280
Organism: Streptomyces armeniacus (Prokaryotes > Bacteria > Actinomycetota > Streptomyces)
The steps and any description are KEGG's general ones. This genome's genes are matched to them by orthology.
Class: Metabolism > Amino acid metabolism

Propanoyl-CoA metabolism, propanoyl-CoA => succinyl-CoA (module M00741, complete in this genome)
(1) Propanoyl-CoA => (S)-Methylmalonyl-CoA. ATP + Propanoyl-CoA + HCO3- <=> ADP + Orthophosphate + (S)-Methylmalonyl-CoA (R01859, EC 6.4.1.3). Catalysed by acetyl-CoA/propionyl-CoA/long-chain acyl-CoA carboxylase, biotin carboxylase, biotin carboxyl carrier protein: DVA86_15555; propionyl-CoA/long-chain acyl-CoA carboxylase carboxyl transferase subunit: DVA86_15535, DVA86_18240; acyl-CoA carboxylase epsilon subunit: DVA86_15540.
(2) (S)-Methylmalonyl-CoA <=> (R)-Methylmalonyl-CoA. (R)-Methylmalonyl-CoA <=> (S)-Methylmalonyl-CoA (R02765, EC 5.1.99.1). Catalysed by methylmalonyl-CoA/ethylmalonyl-CoA epimerase: DVA86_07185, mce (DVA86_20860).
(3) (R)-Methylmalonyl-CoA <=> Succinyl-CoA (R00833, EC 5.4.99.2). Catalysed by methylmalonyl-CoA mutase: DVA86_23125, DVA86_23130; methylmalonyl-CoA mutase, N-terminal domain: DVA86_07165, DVA86_14395; methylmalonyl-CoA mutase, C-terminal domain: DVA86_07170.

Leucine degradation, leucine => acetoacetate + acetyl-CoA (module M00036, partly present)
(1) L-Leucine <=> 4-Methyl-2-oxopentanoate. L-Leucine + 2-Oxoglutarate <=> 4-Methyl-2-oxopentanoate + L-Glutamate (R01090, EC 2.6.1.42). Catalysed by branched-chain amino acid aminotransferase: DVA86_06480, DVA86_29280.
(2) 4-Methyl-2-oxopentanoate + Enzyme N6-(lipoyl)lysine => [Dihydrolipoyllysine-residue (2-methylpropanoyl)transferase] S-(3-methylbutanoyl)dihydrolipoyllysine. 4-Methyl-2-oxopentanoate + Thiamin diphosphate <=> 3-Methyl-1-hydroxybutyl-ThPP + CO2 (R07601, EC 1.2.4.4). Catalysed by 2-oxoisovalerate dehydrogenase E1 component subunit alpha: pdhA (DVA86_02640), pdhA (DVA86_12965); 2-oxoisovalerate dehydrogenase E1 component subunit beta: DVA86_02645, DVA86_12960. Then: 3-Methyl-1-hydroxybutyl-ThPP + Enzyme N6-(lipoyl)lysine <=> [Dihydrolipoyllysine-residue (2-methylpropanoyl)transferase] S-(3-methylbutanoyl)dihydrolipoyllysine + Thiamin diphosphate (R07602, EC 1.2.4.4). Catalysed by 2-oxoisovalerate dehydrogenase E1 component subunit alpha: pdhA; 2-oxoisovalerate dehydrogenase E1 component subunit beta: DVA86_02645, DVA86_12960.
(3) [Dihydrolipoyllysine-residue (2-methylpropanoyl)transferase] S-(3-methylbutanoyl)dihydrolipoyllysine => 3-Methylbutanoyl-CoA + Enzyme N6-(dihydrolipoyl)lysine. 3-Methylbutanoyl-CoA + Enzyme N6-(dihydrolipoyl)lysine <=> CoA + [Dihydrolipoyllysine-residue (2-methylpropanoyl)transferase] S-(3-methylbutanoyl)dihydrolipoyllysine (R04097, EC 2.3.1.168). Catalysed by 2-oxoisovalerate dehydrogenase E2 component (dihydrolipoyl transacylase): DVA86_02650.
(4) Enzyme N6-(dihydrolipoyl)lysine => Enzyme N6-(lipoyl)lysine. Enzyme N6-(dihydrolipoyl)lysine + NAD+ <=> Enzyme N6-(lipoyl)lysine + NADH + H+ (R07618, EC 1.8.1.4). Catalysed by dihydrolipoyl dehydrogenase: lpdA (DVA86_09200).
(5) From the product of step 3: 3-Methylbutanoyl-CoA => 3-Methylcrotonyl-CoA. 3-Methylbutanoyl-CoA + FAD <=> 3-Methylcrotonyl-CoA + FADH2 (R04095, EC 1.3.8.7). Catalysed by acyl-CoA dehydrogenase: DVA86_07135, DVA86_16595, DVA86_22250.
(6) 3-Methylcrotonyl-CoA => 3-Methylglutaconyl-CoA. ATP + 3-Methylcrotonyl-CoA + HCO3- <=> ADP + Orthophosphate + 3-Methylglutaconyl-CoA (R04138, EC 6.4.1.4). Catalysed by 3-methylcrotonyl-CoA carboxylase alpha subunit: DVA86_12005; 3-methylcrotonyl-CoA carboxylase beta subunit: DVA86_12010.
(7) 3-Methylglutaconyl-CoA <=> (S)-3-Hydroxy-3-methylglutaryl-CoA. Reaction R02085. No gene is listed for this step.
(8) (S)-3-Hydroxy-3-methylglutaryl-CoA => Acetoacetate. (S)-3-Hydroxy-3-methylglutaryl-CoA <=> Acetyl-CoA + Acetoacetate (R01360, EC 4.1.3.4). Catalysed by hydroxymethylglutaryl-CoA lyase: DVA86_12000, DVA86_24515.

Further reactions
- 3-Methyl-2-oxobutanoic acid + Thiamin diphosphate => 2-Methyl-1-hydroxypropyl-ThPP. 3-Methyl-2-oxobutanoic acid + Thiamin diphosphate <=> 2-Methyl-1-hydroxypropyl-ThPP + CO2 (R07599, EC 1.2.4.4). Catalysed by 2-oxoisovalerate dehydrogenase E1 component subunit alpha: pdhA; 2-oxoisovalerate dehydrogenase E1 component subunit beta: DVA86_02645, DVA86_12960.
- 2-Methyl-1-hydroxypropyl-ThPP + Enzyme N6-(lipoyl)lysine <=> [Dihydrolipoyllysine-residue (2-methylpropanoyl)transferase] S-(2-methylpropanoyl)dihydrolipoyllysine + Thiamin diphosphate (R07600, EC 1.2.4.4). Catalysed by 2-oxoisovalerate dehydrogenase E1 component subunit alpha: pdhA; 2-oxoisovalerate dehydrogenase E1 component subunit beta: DVA86_02645, DVA86_12960.
- (S)-3-Methyl-2-oxopentanoic acid + Thiamin diphosphate => 2-Methyl-1-hydroxybutyl-ThPP. (S)-3-Methyl-2-oxopentanoic acid + Thiamin diphosphate <=> 2-Methyl-1-hydroxybutyl-ThPP + CO2 (R07603, EC 1.2.4.4). Catalysed by 2-oxoisovalerate dehydrogenase E1 component subunit alpha: pdhA; 2-oxoisovalerate dehydrogenase E1 component subunit beta: DVA86_02645, DVA86_12960.
- Enzyme N6-(lipoyl)lysine + 2-Methyl-1-hydroxybutyl-ThPP => [Dihydrolipoyllysine-residue (2-methylpropanoyl)transferase] S-(2-methylbutanoyl)dihydrolipoyllysine + Thiamin diphosphate. 2-Methyl-1-hydroxybutyl-ThPP + Enzyme N6-(lipoyl)lysine <=> [Dihydrolipoyllysine-residue (2-methylpropanoyl)transferase] S-(2-methylbutanoyl)dihydrolipoyllysine + Thiamin diphosphate (R07604, EC 1.2.4.4). Catalysed by 2-oxoisovalerate dehydrogenase E1 component subunit alpha: pdhA; 2-oxoisovalerate dehydrogenase E1 component subunit beta: DVA86_02645, DVA86_12960.
- [Dihydrolipoyllysine-residue (2-methylpropanoyl)transferase] S-(2-methylbutanoyl)dihydrolipoyllysine => (S)-2-Methylbutanoyl-CoA + Enzyme N6-(dihydrolipoyl)lysine. (S)-2-Methylbutanoyl-CoA + Enzyme N6-(dihydrolipoyl)lysine <=> CoA + [Dihydrolipoyllysine-residue (2-methylpropanoyl)transferase] S-(2-methylbutanoyl)dihydrolipoyllysine (R03174, EC 2.3.1.168). Catalysed by 2-oxoisovalerate dehydrogenase E2 component (dihydrolipoyl transacylase): DVA86_02650.
- (S)-2-Methylbutanoyl-CoA => 2-Methylbut-2-enoyl-CoA. (S)-2-Methylbutanoyl-CoA + Acceptor <=> 2-Methylbut-2-enoyl-CoA + Reduced acceptor (R03172, EC 1.3.8.5, 1.3.8.7). Catalysed by acyl-CoA dehydrogenase: DVA86_07135, DVA86_16595, DVA86_22250; short-chain 2-methylacyl-CoA dehydrogenase: DVA86_11995.
- 2-Methylbut-2-enoyl-CoA => (2S,3S)-3-Hydroxy-2-methylbutanoyl-CoA. (2S,3S)-3-Hydroxy-2-methylbutanoyl-CoA <=> 2-Methylbut-2-enoyl-CoA + H2O (R04204, EC 4.2.1.17). Catalysed by enoyl-CoA hydratase: DVA86_07125, DVA86_07155, DVA86_16875; 3-hydroxyacyl-CoA dehydrogenase / enoyl-CoA hydratase / 3-hydroxybutyryl-CoA epimerase: DVA86_07845.
- (2S,3S)-3-Hydroxy-2-methylbutanoyl-CoA <=> 2-Methylacetoacetyl-CoA. (2S,3S)-3-Hydroxy-2-methylbutanoyl-CoA + NAD+ <=> 2-Methylacetoacetyl-CoA + NADH + H+ (R04203, EC 1.1.1.35). Catalysed by 3-hydroxyacyl-CoA dehydrogenase / enoyl-CoA hydratase / 3-hydroxybutyryl-CoA epimerase: DVA86_07845.
- 2-Methylacetoacetyl-CoA => Propanoyl-CoA + Acetyl-CoA. Propanoyl-CoA + Acetyl-CoA <=> CoA + 2-Methylacetoacetyl-CoA (R00927, EC 2.3.1.16). Catalysed by acetyl-CoA acyltransferase: DVA86_07225, DVA86_09730, DVA86_24125.
- Acetyl-CoA <=> Acetoacetyl-CoA. 2 Acetyl-CoA <=> CoA + Acetoacetyl-CoA (R00238, EC 2.3.1.16, 2.3.1.9). Catalysed by acetyl-CoA C-acetyltransferase: DVA86_07840, DVA86_10785, DVA86_20865, DVA86_24220; acetyl-CoA acyltransferase: DVA86_07225, DVA86_09730, DVA86_24125.
- [Dihydrolipoyllysine-residue (2-methylpropanoyl)transferase] S-(2-methylpropanoyl)dihydrolipoyllysine => 2-Methylpropanoyl-CoA + Enzyme N6-(dihydrolipoyl)lysine. 2-Methylpropanoyl-CoA + Enzyme N6-(dihydrolipoyl)lysine <=> CoA + [Dihydrolipoyllysine-residue (2-methylpropanoyl)transferase] S-(2-methylpropanoyl)dihydrolipoyllysine (R02662, EC 2.3.1.168). Catalysed by 2-oxoisovalerate dehydrogenase E2 component (dihydrolipoyl transacylase): DVA86_02650.
- 2-Methylpropanoyl-CoA => 2-Methylprop-2-enoyl-CoA. 2-Methylpropanoyl-CoA + Acceptor <=> 2-Methylprop-2-enoyl-CoA + Reduced acceptor (R02661, EC 1.3.8.5, 1.3.8.7). Catalysed by acyl-CoA dehydrogenase: DVA86_07135, DVA86_16595, DVA86_22250; short-chain 2-methylacyl-CoA dehydrogenase: DVA86_11995.
- 2-Methylprop-2-enoyl-CoA => (S)-3-Hydroxyisobutyryl-CoA. 2-Methylprop-2-enoyl-CoA + H2O <=> (S)-3-Hydroxyisobutyryl-CoA (R04224, EC 4.2.1.17). Catalysed by enoyl-CoA hydratase: DVA86_07125, DVA86_07155, DVA86_16875; 3-hydroxyacyl-CoA dehydrogenase / enoyl-CoA hydratase / 3-hydroxybutyryl-CoA epimerase: DVA86_07845.
- (S)-3-Hydroxyisobutyrate <=> (S)-Methylmalonate semialdehyde. (S)-3-Hydroxyisobutyrate + NAD+ <=> (S)-Methylmalonate semialdehyde + NADH + H+ (R05066, EC 1.1.1.31). Catalysed by 3-hydroxyisobutyrate dehydrogenase: DVA86_02540, DVA86_18050.
- (S)-Methylmalonate semialdehyde => Methylmalonate. (S)-Methylmalonate semialdehyde + NAD+ + H2O <=> Methylmalonate + NADH + H+ (R03869, EC 1.2.1.3). Catalysed by aldehyde dehydrogenase (NAD+): DVA86_08720, DVA86_13995, DVA86_15615, DVA86_16525, DVA86_18505.
- Methylmalonate => (R)-Methylmalonyl-CoA. Methylmalonate + CoA + ATP <=> (R)-Methylmalonyl-CoA + AMP + Diphosphate (R03383, EC 6.2.1.-). Catalysed by malonyl-CoA/methylmalonyl-CoA synthetase: DVA86_03785, DVA86_04020.
- 3-Methylcrotonyl-CoA <=> 3-Hydroxyisovaleryl-CoA. 3-Hydroxyisovaleryl-CoA <=> 3-Methylcrotonyl-CoA + H2O (R04137, EC 4.2.1.17). Catalysed by enoyl-CoA hydratase: DVA86_07125, DVA86_07155, DVA86_16875; 3-hydroxyacyl-CoA dehydrogenase / enoyl-CoA hydratase / 3-hydroxybutyryl-CoA epimerase: DVA86_07845.
- Acetoacetate => Acetoacetyl-CoA. ATP + Acetoacetate + CoA <=> AMP + Diphosphate + Acetoacetyl-CoA (R01357, EC 6.2.1.16). Catalysed by acetoacetyl-CoA synthetase: DVA86_23905.
- L-Valine <=> 3-Methyl-2-oxobutanoic acid. L-Valine + 2-Oxoglutarate <=> 3-Methyl-2-oxobutanoic acid + L-Glutamate (R01214, EC 2.6.1.42). Catalysed by branched-chain amino acid aminotransferase: DVA86_06480, DVA86_29280.
- L-Valine <=> 3-Methyl-2-oxobutanoic acid. L-Valine + H2O + NAD+ <=> 3-Methyl-2-oxobutanoic acid + Ammonia + NADH + H+ (R01434, EC 1.4.1.23). Catalysed by valine dehydrogenase (NAD+): DVA86_21395.
- 2-Methyl-3-oxopropanoate => Propanoyl-CoA. 2-Methyl-3-oxopropanoate + CoA + NAD+ <=> Propanoyl-CoA + CO2 + NADH + H+ (R00922, EC 1.2.1.27). Catalysed by malonate-semialdehyde dehydrogenase (acetylating) / methylmalonate-semialdehyde dehydrogenase: mmsA (DVA86_12175), mmsA (DVA86_34165).
- L-Isoleucine <=> (S)-3-Methyl-2-oxopentanoic acid. L-Isoleucine + 2-Oxoglutarate <=> (S)-3-Methyl-2-oxopentanoic acid + L-Glutamate (R02199, EC 2.6.1.42). Catalysed by branched-chain amino acid aminotransferase: DVA86_06480, DVA86_29280.
- L-3-Aminoisobutanoate <=> (S)-Methylmalonate semialdehyde. L-3-Aminoisobutanoate + 2-Oxoglutarate <=> (S)-Methylmalonate semialdehyde + L-Glutamate (R04188, EC 2.6.1.22). Catalysed by 4-aminobutyrate aminotransferase / (S)-3-amino-2-methylpropionate transaminase / 5-aminovalerate transaminase: gabT (DVA86_30655).

Modules complete in this genome
- Propanoyl-CoA metabolism, propanoyl-CoA => succinyl-CoA (M00741)
